A KEGG organism pathway
Organism: Arthrobacter polaris (Prokaryotes > Bacteria > Actinomycetota > Arthrobacter)
Projected from a reference pathway through KEGG orthologs, so not all of it need apply to this organism.
Only part of this genome's gene assignments is listed here.

[Reaction sequence 1 (genes listed for only part of it)]
(1) Nitrate => Nitrite. Nitrite + Acceptor + H2O <=> Nitrate + Reduced acceptor (R00798, EC 1.7.99.-). Catalysed by nitrate reductase / nitrite oxidoreductase, alpha subunit: J0916_15705; nitrate reductase / nitrite oxidoreductase, beta subunit: narH (J0916_15700); nitrate reductase gamma subunit: narI (J0916_15690). Alternatively: Nitrate + Hydroquinone <=> Nitrite + Quinone + H2O (R09497, EC 1.7.5.1). Catalysed by nitrate reductase / nitrite oxidoreductase, alpha subunit: J0916_15705; nitrate reductase / nitrite oxidoreductase, beta subunit: narH; nitrate reductase gamma subunit: narI.
(2) Nitrite => Ammonia. Reaction R00787 or R05712.

[Further reactions]
  Ammonia => L-Glutamine. ATP + L-Glutamate + Ammonia <=> ADP + Orthophosphate + L-Glutamine (R00253, EC 6.3.1.2). Catalysed by glutamine synthetase: J0916_04660, glnA (J0916_04695).
  L-Glutamate <=> Ammonia. L-Glutamate + NAD+ + H2O <=> 2-Oxoglutarate + Ammonia + NADH + H+ (R00243, EC 1.4.1.2, 1.4.1.3). Catalysed by glutamate dehydrogenase (NAD(P)+): J0916_00785, J0916_02810, J0916_02850; glutamate dehydrogenase: J0916_10185.
  L-Glutamate <=> Ammonia. L-Glutamate + NADP+ + H2O <=> 2-Oxoglutarate + Ammonia + NADPH + H+ (R00248, EC 1.4.1.13, 1.4.1.3, 1.4.1.4). Catalysed by glutamate dehydrogenase (NAD(P)+): J0916_00785, J0916_02810, J0916_02850; glutamate dehydrogenase (NADP+): gdhA (J0916_16040); glutamate synthase (NADPH) large chain: gltB (J0916_05170); glutamate synthase (NADPH) small chain: J0916_05175.
  L-Glutamine => L-Glutamate. 2 L-Glutamate + NADP+ <=> L-Glutamine + 2-Oxoglutarate + NADPH + H+ (R00114, EC 1.4.1.13). Catalysed by glutamate synthase (NADPH) large chain: gltB; glutamate synthase (NADPH) small chain: J0916_05175.
  CO2 => HCO3-. HCO3- + H+ <=> CO2 + H2O (R10092, EC 4.2.1.1). Catalysed by carbonic anhydrase: J0916_02225, J0916_08045.
  HCO3- + Cyanate => Carbamate. Cyanate + H+ + HCO3- <=> CO2 + Carbamate (R03546, EC 4.2.1.104). Catalysed by cyanate lyase: cynS (J0916_08040).

Name of this pathway: Nitrogen metabolism - Arthrobacter polaris
KEGG pathway apoa00910
Class: Metabolism > Energy metabolism
